KBase model GCF_001077715.1: Oxidative Phosphorylation
Organism: Candidatus Coxiella mudrowiae
4 reactions and 12 genes.
The model file names no subsystems; reactions are grouped by the subsystem or pathway that their identifiers have in BiGG, VMH, KEGG or MetaCyc, so a group may be only a fragment of its pathway.

1. hydrogenase (ubiquinone-8: 2 protons) (rxn10118_c0), EC 1.18.99.1
   2 H+ [cytosol] + H2 [cytosol] + Ubiquinone-8 [cytosol] → 2 H+ [extracellular space] + Ubiquinol-8 [cytosol]
   Genes: CleRt_RS07010

2. succinate dehyrdogenase (rxn10126_c0)
   FADH2 + Ubiquinone-8 → FAD + H+ + Ubiquinol-8  (cytosol)
   Genes: (CleRt_RS02065 and CleRt_RS02060) or CleRt_RS02050 or CleRt_RS02055

3. NAD(P) transhydrogenase (rxn10125_c0), EC 1.6.1.1
   NADH [cytosol] + NADP [cytosol] + 2 H+ [extracellular space] ⇌ NAD [cytosol] + NADPH [cytosol] + 2 H+ [cytosol]
   Genes: CleRt_RS08140 and CleRt_RS00230 and CleRt_RS08135

4. cytochrome oxidase bd (menaquinol-8: 2 protons) (rxn10806_c0)
   0.5 O2 [cytosol] + 2 H+ [cytosol] + Menaquinol 8 [cytosol] → H2O [cytosol] + 2 H+ [extracellular space] + Menaquinone 8 [cytosol]
   Genes: CleRt_RS04910 or CleRt_RS07010 or CleRt_RS04900 or CleRt_RS08450 or CleRt_RS02050 or CleRt_RS04905